One subsystem of 2697503.3 (emmamglass/ProbioticsAndWomensHealth), a genome-scale metabolic model of Virgibacillus doumboii: 19 reactions and 18 genes.
The model file names no subsystems; reactions are grouped by the subsystem or pathway that their identifiers have in BiGG, VMH, KEGG or MetaCyc, so a group may be only a fragment of its pathway.
Identifiers like kau:B6264_26150 are KEGG genes, often of other species, which seem to stand in for this genome's matching genes.

reaction | equation | compartment | EC | gene rule | PMID
Manninotriose Galactohydrolase | Manninotriose + H2O ⇌ Galactose + Melibiose | cytosol | 3.2.1.22 | kau:B6264_26150 | -
Galactosylglycerol Galactohydrolase | Galactosylglycerol + H2O ⇌ Glycerol + Galactose | cytosol | 3.2.1.22 | kau:B6264_26150 | -
Melibiitol Galactohydrolase | Melibiitol + H2O ⇌ Galactose + Sorbitol | cytosol | 3.2.1.22 | kau:B6264_26150 | -
Epimelibiose Galactohydrolase | Epimelibiose + H2O ⇌ D-Mannose + Galactose | cytosol | 3.2.1.22 | kau:B6264_26150 | -
3-O-Alpha-D-Galactosyl-1D-Myo-Inositol Galactohydrolase | Galactinol + H2O ⇌ Galactose + L-Inositol | cytosol | 3.2.1.22 | kau:B6264_26150 | -
ATP:D-galactose 1-phosphotransferase | ATP + Galactose ⇌ ADP + H+ + D-Galactose 1-phosphate | cytosol | 2.7.1.6 | vil:CFK37_08430 | -
UDPglucose:alpha-D-galactose-1-phosphate uridylyltransferase | D-Galactose 1-phosphate + UDP-glucose ⇌ UDP-galactose + Glucose-1-phosphate | cytosol | 2.7.7.12 | vil:CFK37_08420 | -
4-epimerase | UDP-glucose ⇌ UDP-galactose | cytosol | 5.1.3.2 | ppsc:EHS13_20945 or vne:CFK40_03605 or vne:CFK40_13705 | -
Melibiose Galactohydrolase | Melibiose + H2O ⇌ alpha-D-Galactose + ALPHA-D-GLUCOSE | cytosol | 3.2.1.22 | kau:B6264_26150 | -
R06070 | Melitose + H2O ⇌ Sucrose + alpha-D-Galactose | cytosol | 3.2.1.-, 3.2.1.22 | kau:B6264_26150 | -
Sucrose Alpha-Glucohydrolase | H2O + Sucrose ⇌ D-Fructose + ALPHA-D-GLUCOSE | cytosol | 3.2.1.10, 3.2.1.20, 3.2.1.26 | laci:CW733_16145 or gth:Geoth_3290 or dco:SAMEA4475696_1400 or vne:CFK40_06365 | -
R03634 | Stachyose + H2O ⇌ Melitose + alpha-D-Galactose | cytosol | 3.2.1.22 | kau:B6264_26150 | -
ATP:D-tagatose-6-phosphate 1-phosphotransferase | D-Tagatose 6-phosphate + ATP ⇌ D-Tagatose 1,6-biphosphate + ADP + H+ | cytosol | 2.7.1.11, 2.7.1.144, 2.7.1.56 | vne:CFK40_03895 or aqt:FN924_11985 or lao:AOX59_17145 | -
D-Tagatose 1,6-Bisphosphate D-Glyceraldehyde-3-Phosphate-Lyase (Glycerone-Phosphate-Forming) | D-Tagatose 1,6-biphosphate ⇌ Glycerone-phosphate + Glyceraldehyde3-phosphate | cytosol | 4.1.2.40 | vne:CFK40_03900 | -
CTP:D-Tagatose 6-phosphate 1-phosphotransferase | CTP + D-Tagatose 6-phosphate ⇌ H+ + CDP + D-Tagatose 1,6-biphosphate | cytosol | 2.7.1.11 | aqt:FN924_11985 | -
ITP:D-Tagatose 6-phosphate 1-phosphotransferase | ITP + D-Tagatose 6-phosphate ⇌ H+ + IDP + D-Tagatose 1,6-biphosphate | cytosol | 2.7.1.11 | aqt:FN924_11985 | -
UTP:D-Tagatose 6-phosphate 1-phosphotransferase | UTP + D-Tagatose 6-phosphate ⇌ UDP + H+ + D-Tagatose 1,6-biphosphate | cytosol | 2.7.1.11 | aqt:FN924_11985 | -
Protein-N(pai)-phosphohistidine:sugar N(pai)-phosphotransferase | beta-Lactose + Protein N-pros-phosphohistidine ⇌ Lactose-6-phosphate + Protein histidine | cytosol | 2.7.1.69 | ssch:LH95_06740 or lra:LRHK_640 or str:Sterm_3457 | -
Galactitol:NAD+ 2-oxidoreductase | Dulcose + NAD ⇌ D-Tagatose + NADH + H+ | cytosol | 1.1.1.16 | pset:THL1_4180 | -

Subsystem: Galactose metabolism